LPS core biosynthesis in Rodentibacter genomosp. 1

Class: Bacterial outer membrane biogenesis. Proteins placed by automatic annotation (unreviewed entries).

Member: lipid IVA 3-deoxy-D-manno-octulosonic acid transferase (EC 2.4.99.12). Genes: BKK54_07750 (A0A1V3J4G9)
  lipid IVA (E. coli) + CMP-3-deoxy-beta-D-manno-octulosonate = alpha-Kdo-(2->6)-lipid IVA (E. coli) + CMP + H(+) [RHEA:28066]
Member: 3-deoxy-D-manno-octulosonic acid kinase (EC 2.7.1.166). Genes: kdkA (BKK54_09795, A0A1V3J2Q6)
  an alpha-Kdo-(2->6)-lipid IVA + ATP = a 4-O-phospho-alpha-Kdo-(2->6)-lipid IVA + ADP + H(+) [RHEA:74271]
